A KEGG organism pathway
Organism: Spirosoma aureum (Prokaryotes > Bacteria > Bacteroidota > Spirosoma)
Genes are placed on KEGG's reference pathway by orthology. The organism may not use every step.

Genes
* secY (G8759_00635): preprotein translocase subunit SecY [K03076]
* secE (G8759_00835): preprotein translocase subunit SecE [K03073]
* secG (G8759_23275): preprotein translocase subunit SecG [K03075]
* G8759_01170: protein translocase subunit SecDF [K12257]
* yajC (G8759_33285): preprotein translocase subunit YajC [K03210]
* yidC (G8759_16500): membrane protein insertase YidC [K03217]
* secA (G8759_04905): preprotein translocase subunit SecA [K03070; EC 7.4.2.8]
* ffh (G8759_05550): signal recognition particle protein [K03106; EC 3.6.5.4]
* ftsY (G8759_00145): signal recognition particle-docking protein FtsY [K03110]
* G8759_33245: twin-arginine translocase TatA/TatE family subunit [K03116]
* tatC (G8759_04780): twin-arginine translocase subunit TatC [K03118]
* lepB (G8759_32070): signal peptidase I [K03100; EC 3.4.21.89]
* lspA (G8759_31770): signal peptidase II [K03101; EC 3.4.23.36]
* G8759_04475: lipoprotein signal peptidase [K03101; EC 3.4.23.36]

This pathway is Protein export - Spirosoma aureum.
KEGG pathway spib03060
Class: Genetic Information Processing > Folding, sorting and degradation
